# Polyketide sugar unit biosynthesis - Cohnella sp. LGH
KEGG pathway cohl00523
Organism: Cohnella sp. LGH (Prokaryotes > Bacteria > Bacilli > Cohnella)
Projected from a reference pathway through KEGG orthologs, so not all of it need apply to this organism.
Only part of this genome's gene assignments is listed here.
Class: Metabolism > Metabolism of terpenoids and polyketides

dTDP-L-Rha biosynthesis, Glc-1P => dTDP-L-Rha (module M00793, complete in this genome):
Step 1: D-Glucose 1-phosphate => dTDP-glucose. Reaction R02328.
Step 2: dTDP-glucose => dTDP-4-oxo-6-deoxy-D-glucose. dTDP-glucose <=> dTDP-4-oxo-6-deoxy-D-glucose + H2O (R06513, EC 4.2.1.46). Catalysed by dTDP-glucose 4,6-dehydratase: rfbB (J4772_33365).
Step 3: dTDP-4-oxo-6-deoxy-D-glucose <=> dTDP-4-dehydro-beta-L-rhamnose (R06514, EC 5.1.3.13). Catalysed by dTDP-4-dehydrorhamnose 3,5-epimerase: rfbC (J4772_33370).
Step 4: dTDP-4-dehydro-beta-L-rhamnose => dTDP-L-rhamnose. Reaction R02777.

Modules complete in this genome:
  dTDP-L-Rha biosynthesis, Glc-1P => dTDP-L-Rha (M00793)
